One subsystem of EMBL GEMs Thalassospira mesophila JCM 18969, a genome-scale metabolic model of Thalassospira mesophila JCM 18969: 6 reactions and 6 genes.
The model file names no subsystems; reactions are grouped by the subsystem or pathway that their identifiers have in BiGG, VMH, KEGG or MetaCyc, so a group may be only a fragment of its pathway.

- H2O + 3'-AMP -> Adenosine + Phosphate in the cytosol. 3  nucleotidase  3  AMP (EC 3.1.3.6), encoded by WP_085579595.1.
- H2O + 3'-UMP -> Phosphate + Uridine in the cytosol. 3  nucleotidase  3  UMP (EC 3.1.3.6), encoded by WP_085579595.1.
- H2O + 3'-cmp -> Cytidine + Phosphate in the cytosol. 3  nucleotidase  3  cMP (EC 3.1.3.6), encoded by WP_085579595.1.
- H2O + 3'-GMP -> Guanosine + Phosphate in the cytosol. 3  nucleotidase  guanosine 3  phosphate (EC 3.1.3.6), encoded by WP_085579595.1.
- ATP + N2-Formyl-N1-(5-phospho-D-ribosyl)glycinamide + L-Glutamine + H2O -> ADP + 2-(Formamido)-N1-(5-phospho-D-ribosyl)acetamidine + L-Glutamate + 2 H+ + Phosphate in the cytosol. Phosphoribosylformylglycinamidine synthase (EC 6.3.5.3), encoded by WP_085582335.1 and WP_085582337.1 and WP_085582339.1.
- 2 H2O + O2 + Urate -> Allantoin + CO2 + Hydrogen peroxide in the cytosol. Uricase (EC 1.7.3.3), encoded by WP_085579165.1 or WP_085579169.1.

Genes: WP_085579595.1, WP_085582335.1, WP_085582337.1, WP_085582339.1, WP_085579165.1, WP_085579169.1

Subsystem: Nucleotides and nucleic acids